Pathway: Quorum sensing - Streptococcus chenjunshii
KEGG pathway schj02024
Organism: Streptococcus chenjunshii (Prokaryotes > Bacteria > Bacilli > Streptococcus)
Projected from a reference pathway through KEGG orthologs, so not all of it need apply to this organism.
Only part of this genome's gene assignments is listed here.
Class: Cellular Processes > Cellular community - prokaryotes

Interactions and regulation (reference wiring, genes placed by orthology):
- Key: -> activation, -| inhibition, => induced expression, =| repressed expression, --- binding, -+- dissociation, ..> indirect effect, -/- lost interaction, ... state change.
- DDV21_002310 [agrC]/DDV21_008645 [agrC] -> DDV21_002305 [agrA]/DDV21_008640 [agrA] (phosphorylation)
- DDV21_002305 [agrA]/DDV21_008640 [agrA] => DDV21_002305 [agrA]/DDV21_008640 [agrA]; DDV21_002310 [agrC]/DDV21_008645 [agrC]
- Oxygen -> DDV21_006345 [ciaH]/DDV21_006860 [ciaH]
- DDV21_006345 [ciaH]/DDV21_006860 [ciaH] -> DDV21_006350 [ciaR] (phosphorylation)
- DDV21_002305 [agrA]/DDV21_008640 [agrA] => DDV21_008545 [blpA]

Genes:
- DDV21_009535: glutamate decarboxylase [K01580; EC 4.1.1.15]
- DDV21_002655: 3-deoxy-7-phosphoheptulonate synthase [K01626; EC 2.5.1.54]
- lacD (DDV21_002110): tagatose 1,6-diphosphate aldolase [K01635; EC 4.1.2.40]
- lacD (DDV21_003175): tagatose 1,6-diphosphate aldolase [K01635; EC 4.1.2.40]
- lacD (DDV21_009510): tagatose 1,6-diphosphate aldolase [K01635; EC 4.1.2.40]
- DDV21_008770: ABC transporter ATP-binding protein [K01995]
- DDV21_008765: ABC transporter ATP-binding protein [K01996]
- DDV21_008780: branched-chain amino acid ABC transporter permease [K01997]
- DDV21_008775: branched-chain amino acid ABC transporter permease [K01998]
- DDV21_008785: branched-chain amino acid ABC transporter substrate-binding protein [K01999]
- secA (DDV21_002650): preprotein translocase subunit SecA [K03070; EC 7.4.2.8]
- secE (DDV21_000970): preprotein translocase subunit SecE [K03073]
- secG (DDV21_008435): preprotein translocase subunit SecG [K03075]
- secY (DDV21_000560): preprotein translocase subunit SecY [K03076]
- ftsY (DDV21_008225): fused signal recognition particle receptor [K03110]
- yajC (DDV21_010865): preprotein translocase subunit YajC [K03210]
- DDV21_002310: GHKL domain-containing protein [K07706; EC 2.7.13.3]
- DDV21_008645: GHKL domain-containing protein [K07706; EC 2.7.13.3]
- DDV21_002305: DNA-binding response regulator [K07707]
- DDV21_008640: DNA-binding response regulator [K07707]
- DDV21_009820: ATP-binding cassette domain-containing protein [K10823]
- DDV21_009690: hypothetical protein [K12296]
- DDV21_006345: sensor histidine kinase [K14982; EC 2.7.13.3]
- DDV21_006860: sensor histidine kinase [K14982; EC 2.7.13.3]
- DDV21_006350: DNA-binding response regulator [K14983]
- DDV21_009840: peptide ABC transporter substrate-binding protein [K15580]
- DDV21_009835: ABC transporter permease [K15581]
- DDV21_009830: ABC transporter permease [K15582]
- DDV21_009825: ABC transporter ATP-binding protein [K15583]
- DDV21_008545: peptide cleavage/export ABC transporter [K20344]
